Cell cycle organisation > DNA replication > endoreduplication > somatic DNA topoisomerase VI complex > subunit TOP6B
Brassica napus, MapMan bin assignment (PLAZA 5.0)

Identifier: 13.2.6.1.2
Parent bin: Cell cycle organisation > DNA replication > endoreduplication > somatic DNA topoisomerase VI complex

Genes assigned to this bin (2):
- A05p28000
- C05p43300
